# Multi-process regulation > G-protein-dependent signalling > heterotrimeric G-protein complex > canonical component alpha (GPA)

Organism: Solanum lycopersicum
Source: MapMan bin assignment (PLAZA 5.0)

Genes assigned to this bin (1):
- GPA1 (G protein alpha subunit)

Identifier: 27.9.2.1
Parent bin: Multi-process regulation > G-protein-dependent signalling > heterotrimeric G-protein complex
